EPH-Ephrin signaling

Organism: Xenopus tropicalis
Source: Reactome R-XTR-2682334; GO: ephrin receptor signaling pathway (GO:0048013)

Inferred computationally, by protein orthology, from the curated human pathway; names of forms and residue numbers follow that pathway's proteins.

PMID: 17143272, 22120527, 12496762, 17299456, 11136979, 15223333, 18281458, 14699416

Parent pathway: Axon guidance
Contains the pathways:
- EPHA-mediated growth cone collapse
- EPHB-mediated forward signaling
- EPH-ephrin mediated repulsion of cells
- Ephrin signaling

Steps in order:

1. EPHBs bind EFNBs
Equation: EFNBs + EPHBs → EPHBs:EFNBs
Location: plasma membrane
Where:
  EFNBs = any of EFNB1, EFNB2, EFNB3
  EPHBs = any of EPHB1, EPHB3, A0A803J9Y2
  EPHBs:EFNBs = complex of EFNBs, EPHBs
PMID: 12495863, 11780069, 17928214
Next: step 3

2. EPHAs bind EFNAs
Equation: EFNAs + EPHAs → EPHAs:EFNAs
Location: plasma membrane
Where:
  EFNAs = any of EFNA1, EFNA2, EFNA3, EFNA4, EFNA5
  EPHAs = any of EPHA3, EPHA4, EPHA5, EPHA8
  EPHAs:EFNAs = complex of EFNAs, EPHAs
PMID: 12495863, 11780069, 19525919, 17928214
Next: step 3

3. EPH:EFN dimers tetramerise
Equation: 2 EPHAs:EFNAs,EPHBs:EFNBs → EPH-EFN dimers
Location: plasma membrane
Where:
  EPHAs:EFNAs,EPHBs:EFNBs = any of EPHAs:EFNAs, EPHBs:EFNBs
  EPH-EFN dimers = any of EPHA:EFNA dimers, EPHB:EFNB dimers
  EPHA:EFNA dimers = complex of 2 EPHAs:EFNAs
  EPHB:EFNB dimers = complex of 2 EPHBs:EFNBs
PMID: 12495863, 11780069
Next: step 4

4. EPH:EFN tetramers oligomerise
Equation: EPH-EFN dimers + 3 EPHAs:EFNAs,EPHBs:EFNBs → EPH-ephrin oligomers
Location: plasma membrane
Where:
  EPH-ephrin oligomers = any of EPHA:EFNA oligomers, EPHB:EFNB oligomers
PMID: 17322526, 9499402, 7973638
Next: step 5

5. EPH receptors autophosphorylate
Equation: EPH-ephrin oligomers [plasma membrane] + 2 ATP [cytosol] → 2 ADP [cytosol] + p-EPH:ephrin oligomers [plasma membrane]
Catalyst: EPH-ephrin oligomers [plasma membrane], protein tyrosine kinase activity (EC 2.7.10.2)
Where:
  p-EPH:ephrin oligomers = any of p-EPHA:EFNA oligomers, p-EPHB:EFNB oligomers
PMID: 10848605, 8622893, 9233798
Leads on, in another pathway, to: p-EPHB phosphorylates SDC2 (in EPHB-mediated forward signaling)

Participating genes (sub-pathways included) (44): A0A803J9Y2, aph1a, arhgef28, arhgef7, efna1, efna2, efna3, efna4, efna5, efnb1, efnb2, efnb3, epha3, epha4, epha5, epha8, ephb1, ephb3, fyn, grin1, grin2b, lyn, mmp2, mmp9.2, myl12b, nck2, ncstn, ngef, pak1, pak2, pak3, psen1, psen2, psenen, rasa1, rhoa, rock1, rock2, sdc2, sdcbp, src, tiam1, vav3, yes1